Glycogen biosynthesis in Enterobacter genomosp. O

Class: Glycan biosynthesis. Proteins placed by automatic annotation (unreviewed entries).

Member: glucose-1-phosphate adenylyltransferase (EC 2.7.7.27). Genes: glgC (AWI28_15335, A0A0X4EQ21)
  alpha-D-glucose 1-phosphate + ATP + H(+) = ADP-alpha-D-glucose + diphosphate [RHEA:12120]
Member: starch synthase (EC 2.4.1.21). Genes: glgA (AWI28_15340, A0A0X4EQB4)
  [(1->4)-alpha-D-glucosyl](n) + ADP-alpha-D-glucose = [(1->4)-alpha-D-glucosyl](n+1) + ADP + H(+) [RHEA:18189]
Other members. Genes: glgB (AWI28_16615, A0A0X4EP04)
